Predicted complex EIF2B2-EXOG-PTAFR
Organism: Homo sapiens
Complex Portal accession: CPX-19829

Components:
PTAFR (Platelet-activating factor receptor, UniProt P25105)
EIF2B2 (Translation initiation factor eIF2B subunit beta, UniProt P49770)
EXOG (Nuclease EXOG, mitochondrial, UniProt Q9Y2C4)

hu.MAP: huMAP3_02469.1
Evidence: machine learning method evidence used in automatic assertion (ECO:0008004)